Hydrogen sulfide biosynthesis in Streptomyces roseirectus

Class: Sulfur metabolism. Proteins placed by automatic annotation (unreviewed entries).

Sub-pathway: sulfite from sulfate
Step 2 of 3: adenylyl-sulfate kinase (EC 2.7.1.25). Genes: cysC (IAG44_08565, A0A7H0I9M3)
  adenosine 5'-phosphosulfate + ATP = 3'-phosphoadenylyl sulfate + ADP + H(+) [RHEA:24152]
